Riboflavin biosynthesis in Geodermatophilus telluris

Class: Cofactor biosynthesis. Proteins placed by automatic annotation (unreviewed entries).

Sub-pathway: 2-hydroxy-3-oxobutyl phosphate from D-ribulose 5-phosphate
Step 1 of 1: 3,4-dihydroxy-2-butanone-4-phosphate synthase (EC 4.1.99.12); GTP cyclohydrolase II (EC 3.5.4.25). Genes: ribBA (SAMN05660690_3285, A0A1G6RQ22)
  D-ribulose 5-phosphate = (2S)-2-hydroxy-3-oxobutyl phosphate + formate + H(+) [RHEA:18457]
  GTP + 4 H2O = 2,5-diamino-6-hydroxy-4-(5-phosphoribosylamino)-pyrimidine + formate + 2 phosphate + 3 H(+) [RHEA:23704]

Sub-pathway: 5-amino-6-(D-ribitylamino)uracil from GTP
Step 1 of 4: GTP cyclohydrolase II (EC 3.5.4.25). Genes: ribA (SAMN05660690_2624, A0A1G6PLV7)
  GTP + 4 H2O = 2,5-diamino-6-hydroxy-4-(5-phosphoribosylamino)-pyrimidine + formate + 2 phosphate + 3 H(+) [RHEA:23704]
Step 2 of 4: diaminohydroxyphosphoribosylaminopyrimidine deaminase (EC 3.5.4.26); 5-amino-6-(5-phosphoribosylamino)uracil reductase (EC 1.1.1.193). Genes: SAMN05660690_3287 (A0A1G6RPY2)
  2,5-diamino-6-hydroxy-4-(5-phosphoribosylamino)-pyrimidine + H2O + H(+) = 5-amino-6-(5-phospho-D-ribosylamino)uracil + NH4(+) [RHEA:21868]
  5-amino-6-(5-phospho-D-ribitylamino)uracil + NADP(+) = 5-amino-6-(5-phospho-D-ribosylamino)uracil + NADPH + H(+) [RHEA:17845]

Sub-pathway: riboflavin from 2-hydroxy-3-oxobutyl phosphate and 5-amino-6-(D-ribitylamino)uracil
Step 1 of 2: 6,7-dimethyl-8-ribityllumazine synthase (EC 2.5.1.78). Genes: ribH (SAMN05660690_3284, A0A1G6RQG9)
  (2S)-2-hydroxy-3-oxobutyl phosphate + 5-amino-6-(D-ribitylamino)uracil = 6,7-dimethyl-8-(1-D-ribityl)lumazine + phosphate + 2 H2O + H(+) [RHEA:26152]
